Organism: Cucumis melo. Proteins placed by automatic annotation (unreviewed entries).

Other members. Genes: LOC103504066 (A0A1S3CS07)

Pathway: beta-alanine biosynthesis (amino-acid biosynthesis) in Cucumis melo.
